Organism: Micromonospora humi. Proteins placed by automatic annotation (unreviewed entries).

Sub-pathway: glycine from L-serine
Step 1 of 1: glycine hydroxymethyltransferase (EC 2.1.2.1). Genes: glyA (GA0070213_101393, A0A1C5GPZ6), glyA (GA0070213_113185, A0A1C5JTI6)
  (6R)-5,10-methylene-5,6,7,8-tetrahydrofolate + glycine + H2O = (6S)-5,6,7,8-tetrahydrofolate + L-serine [RHEA:15481]

Pathway: glycine biosynthesis (amino-acid biosynthesis) in Micromonospora humi.
